1,4-dihydroxy-2-naphthoate biosynthesis in Petropleomorpha daqingensis

Class: Quinol/quinone metabolism. Proteins placed by automatic annotation (unreviewed entries).

Sub-pathway: 1,4-dihydroxy-2-naphthoate from chorismate
Step 2 of 7: 2-succinyl-5-enolpyruvyl-6-hydroxy-3-cyclohexene-1-carboxylic-acid synthase (EC 2.2.1.9). Genes: menD (GGQ55_001150, A0A853CE66)
  isochorismate + 2-oxoglutarate + H(+) = 5-enolpyruvoyl-6-hydroxy-2-succinyl-cyclohex-3-ene-1-carboxylate + CO2 [RHEA:25593]
Step 4 of 7: o-succinylbenzoate synthase (EC 4.2.1.113). Genes: menC (GGQ55_001151, A0A853CFK3)
  (1R,6R)-6-hydroxy-2-succinyl-cyclohexa-2,4-diene-1-carboxylate = 2-succinylbenzoate + H2O [RHEA:10196]
Step 6 of 7: 1,4-dihydroxy-2-naphthoyl-CoA synthase (EC 4.1.3.36). Genes: menB (GGQ55_002082, A0A853CDE5)
  2-succinylbenzoyl-CoA + H(+) = 1,4-dihydroxy-2-naphthoyl-CoA + H2O [RHEA:26562]

Not placed at a step:
Other members. Genes: GGQ55_000407 (A0A853CAC6)
